EMBL GEMs Thermosulfurimonas dismutans S95: Central Metabolism
Organism: Thermosulfurimonas dismutans S95
3 reactions and 3 genes.
The model file names no subsystems; reactions are grouped by the subsystem or pathway that their identifiers have in BiGG, VMH, KEGG or MetaCyc, so a group may be only a fragment of its pathway.

- H+ + NADPH + Succinic semialdehyde ⇌ Gamma-hydroxybutyrate + NADP+ in the cytosol. Gamma-hydroxybutyrate dehydrogenase (NADPH) (EC 1.1.1.-, 1.1.1.), encoded by WP_068668824.1.
- Myo-Inositol + NAD+ → H+ + NADH + 2-Inosose in the cytosol. Inositol 2-dehydrogenase (EC 1.1.1.18), encoded by WP_068671421.1.
- ATP + Phosphate + Pyruvate → AMP + H+ + Phosphoenolpyruvate + Diphosphate in the cytosol. Pyruvate,phosphate dikinase. (EC 2.7.9.1), encoded by WP_068671754.1.